phaeogem Halopteris paniculata: diphthamide biosynthesis I (archaea)
Organism: Halopteris paniculata
3 reactions and 10 genes.

1. 2-(3-amino-3-carboxypropyl)histidine synthase
   S-adenosyl-L-methionine + an L-histidine-[translation elongation factor 2] → a 2-[(3S)-3-amino-3-carboxypropyl]-L-histidine-[translation elongation factor 2] + S-methyl-5'-thioadenosine + H+  (cytosol)
   Genes: (H_paniculata_contig23834_6443_1) or (H_paniculata_contig57889_13380_1) or (H_paniculata_contig4826_11925_1) or (H_paniculata_contig2379_6431_1) or (H_paniculata_contig57889_13380_1 and H_paniculata_contig8210_16236_1 and H_paniculata_contig23834_6443_1) or (H_paniculata_contig10147_121_1) or (H_paniculata_contig6703_14599_1) or (H_paniculata_contig45955_11498_1)

2. diphthine synthase
   3 S-adenosyl-L-methionine + a 2-[(3S)-3-amino-3-carboxypropyl]-L-histidine-[translation elongation factor 2] → a diphthine-[translation elongation factor 2] + 3 S-adenosyl-L-homocysteine + 3 H+  (cytosol)
   Genes: H_paniculata_contig79_15924_1

3. diphthamide synthase
   a diphthine-[translation elongation factor 2] + ammonium + ATP → H+ + a diphthamide-[translation elongation factor 2] + AMP + diphosphate  (cytosol)
   Genes: H_paniculata_contig10839_537_1

Genes: H_paniculata_contig10839_537_1, H_paniculata_contig23834_6443_1, H_paniculata_contig57889_13380_1, H_paniculata_contig4826_11925_1, H_paniculata_contig2379_6431_1, H_paniculata_contig8210_16236_1, H_paniculata_contig10147_121_1, H_paniculata_contig6703_14599_1, H_paniculata_contig45955_11498_1, H_paniculata_contig79_15924_1